Organism: Subdoligranulum variabile DSM 15176. Proteins placed by automatic annotation (unreviewed entries).

Member: phosphatidylglycerol--prolipoprotein diacylglyceryl transferase (EC 2.5.1.145). Genes: lgt (SUBVAR_05691, D1PMX6)
  L-cysteinyl-[prolipoprotein] + a 1,2-diacyl-sn-glycero-3-phospho-(1'-sn-glycerol) = an S-1,2-diacyl-sn-glyceryl-L-cysteinyl-[prolipoprotein] + sn-glycerol 1-phosphate + H(+) [RHEA:56712]

Pathway: lipoprotein biosynthesis (diacylglyceryl transfer) (protein modification) in Subdoligranulum variabile DSM 15176.
